Organism: Olea europaea
Source: MapMan bin assignment (PLAZA 5.0)

Flavinylation factor (2):
Oeu017204.1, Oeu051184.1

Factor (2):
Oeu037093.1, Oeu030278.1

MapMan bin: Cellular respiration > tricarboxylic acid cycle > succinate dehydrogenase complex > assembly
Identifier: 2.3.6.2
Parent bin: Cellular respiration > tricarboxylic acid cycle > succinate dehydrogenase complex
Child terms with annotated genes: Cellular respiration > tricarboxylic acid cycle > succinate dehydrogenase complex > assembly > flavinylation factor (SDHAF2) (2); Cellular respiration > tricarboxylic acid cycle > succinate dehydrogenase complex > assembly > assembly factor (SDHAF4) (2)
